One subsystem of 9541 (GEMsforTrophicLevels), a genome-scale metabolic model of Macaca fascicularis: 106 reactions and 108 genes.

1. HMR_0448, EC 2.7.1.30
   ATP + glycerol -> ADP + H+ + sn-glycerol-3-phosphate  (mitochondria)
   Genes: GK2 or GK or GK5 or GK3
   Evidence: PMID 6316940

2. HMR_0579, EC 2.3.1.15
   sn-glycerol-3-phosphate + acyl-CoA pool -> CoA + 1-acylglycerol-3P pool  (mitochondria)
   Genes: GPAT4 or GPAM or GPAT2 or GPAT3
   Evidence: PMID 12573444, 17170135, 17389595

3. HMR_0580, EC 2.3.1.51
   1-acylglycerol-3P pool + acyl-CoA pool -> CoA + phosphatidate-CL pool  (mitochondria)
   Genes: MBOAT1 or MBOAT2 or AGPAT5 or AGPAT2 or ABHD5 or AGPAT4 or AGPAT1 or LCLAT1 or ENSMFAG00000053688
   Evidence: PMID 16620771

4. HMR_0581, EC 2.7.7.41
   CTP + H+ + phosphatidate-CL pool -> CDP-diacylglycerol-CL pool + PPi  (mitochondria)
   Genes: CDS2 or CDS1
   Evidence: PMID 1330695, 9115637

5. CDP-Diacylglycerol-Glycerol-3-Phosphate 3-Phosphatidyltransferase, EC 2.7.8.5
   CDP-diacylglycerol-CL pool + sn-glycerol-3-phosphate -> CMP + H+ + PGP-CL pool  (mitochondria)
   Genes: PGS1
   Evidence: PMID 10799718, 12531542, 566612

6. HMR_0584, EC 3.1.3.27
   H2O + PGP-CL pool -> PG-CL pool + Pi  (mitochondria)
   Evidence: PMID 10799718, 12531542, 566612

7. CDP-Diacylglycerol:Phosphatidylglycerol 3-Phosphatidyltransferase, EC 2.7.8.-
   CDP-diacylglycerol-CL pool + PG-CL pool -> CL pool + CMP + H+  (mitochondria)
   Genes: CRLS1
   Evidence: PMID 10799718, 12531542, 1550861, 566612, 7833797

8. HMR_0481, EC 1.1.1.8
   DHAP + H+ + NADH -> NAD+ + sn-glycerol-3-phosphate  (peroxisome)
   Genes: GPD1 or GPD1L
   Evidence: PMID 17045662, 7772607

9. HMR_0484
   CDP-glycerol + H2O <-> CMP + 2 H+ + sn-glycerol-3-phosphate  (cytosol)
   Genes: ADPRM

10. HMR_0483, EC 1.1.5.3
   sn-glycerol-3-phosphate [cytosol] + ubiquinone [mitochondria] -> DHAP [cytosol] + ubiquinol [mitochondria]
   Genes: GPD2
   Evidence: PMID 11955283, 2115809, 2923620, 3338458, 340460, 8401296, 8549872, 8579375, 9171333, 9244403, 9559543

11. HMR_0478, EC 1.1.1.94
   DHAP + H+ + NADPH -> NADP+ + sn-glycerol-3-phosphate  (cytosol)
   Genes: GPD1
   Evidence: PMID 16460752

12. HMR_0482, EC 1.1.5.3
   FAD + sn-glycerol-3-phosphate -> DHAP + FADH2  (cytosol)
   Genes: GPD2

13. HMR_0479, EC 1.1.1.8
   DHAP + H+ + NADH -> NAD+ + sn-glycerol-3-phosphate  (cytosol)
   Genes: GPD1 or GPD1L
   Evidence: PMID 17045662, 7772607

14. Phosphatidyl-CMP: Glycerophosphate Phosphatidyltransferase, EC 2.7.8.11
   sn-glycerol-3-phosphate + CDP-diacylglycerol-CL pool -> CMP + H+ + PGP-CL pool  (cytosol)
   Genes: PGS1
   Evidence: PMID 10799718

15. Phosphatidylglycerol Phosphate Phosphatase (Homo Sapiens), EC 3.1.3.27
   H2O + PGP-CL pool -> Pi + PG-CL pool  (cytosol)
   Genes: PTPMT1
   Evidence: PMID 10799718

16. Cardiolipin Synthase (Homo Sapiens), EC 2.3.1.21
   PG-CL pool + CDP-diacylglycerol-CL pool -> CL pool + CMP + H+  (cytosol)
   Genes: CRLS1
   Evidence: PMID 10799718

17. Alkaline Phosphatase, EC 3.1.3.1
   DHAP + H2O -> Pi + glycerone  (cytosol)
   Genes: LOC102139127 or ALPL or ALPI or ENSMFAG00000045144
   Evidence: PMID 3042787

18. HMR_0589, EC 2.3.1.51
   1-acylglycerol-3P pool + acyl-CoA pool -> CoA + phosphatidate-LD-PC pool  (cytosol)
   Genes: MBOAT1 or MBOAT2 or AGPAT5 or AGPAT2 or ABHD5 or AGPAT4 or AGPAT1 or LCLAT1 or ENSMFAG00000053688
   Evidence: PMID 16620771

19. Phosphatidate Phosphatase, EC 3.1.3.4
   H2O + phosphatidate-LD-PC pool -> 1,2-diacylglycerol-LD-PC pool + Pi  (cytosol)
   Genes: PLPP5 or PLPP3 or PLPP1 or PLPPR2 or LPIN1 or PLPP4 or LPIN2 or LPIN3 or PLPP2 or PLPPR4
   Evidence: PMID 8403799, 9370313

20. Diacylglycerol Cholinephosphotransferase, EC 2.7.8.2
   1,2-diacylglycerol-LD-PC pool + CDP-choline -> CMP + H+ + PC-LD pool  (cytosol)
   Genes: CEPT1 or CHPT1
   Evidence: PMID 3029085, 6295501

21. HMR_0623, EC 2.7.8.29
   PC-LD pool + serine -> choline + PS-LD pool  (cytosol)
   Genes: PTDSS1
   Evidence: PMID 10718344, 10600531

22. HMR_0636, EC 2.7.1.32
   ATP + choline -> ADP + H+ + phosphocholine  (cytosol)
   Genes: CHKA or CHKB
   Evidence: PMID 11964179, 1618328, 199433, 9370318

23. HMR_0638, EC 2.7.7.15
   CTP + H+ + phosphocholine -> CDP-choline + PPi  (cytosol)
   Genes: PCYT1B or PCYT1A
   Evidence: PMID 10480912, 2557076, 8385107, 9593753

24. HMR_0468, EC 2.7.8.2
   1,2-diacylglycerol-bile-PC pool + CDP-choline -> bile-PC pool + CMP + H+  (cytosol)
   Genes: CEPT1 or CHPT1
   Evidence: PMID 3029085, 6295501

25. HMR_8424, EC 3.1.3.75
   H2O + phosphocholine -> choline + Pi  (cytosol)
   Genes: PHOSPHO1

26. HMR_0640, EC 2.3.1.6
   acetyl-CoA + choline -> acetylcholine + CoA  (cytosol)
   Genes: CHAT

27. Acetylcholinesterase, EC 3.1.1.7, 3.1.1.8
   acetylcholine + H2O -> acetate + choline + H+  (cytosol)
   Genes: BCHE or ACHE

28. HMR_0627, EC 4.1.1.65
   H+ + PS-LD pool -> CO2 + PE-LD pool  (cytosol)
   Genes: PISD

29. HMR_0622, EC 2.7.8.29
   PE-LD pool + serine -> ethanolamine + PS-LD pool  (cytosol)
   Genes: PTDSS2
   Evidence: PMID 15052332

30. HMR_0647, EC 4.3.1.7
   ethanolamine -> acetaldehyde + H+ + NH3  (cytosol)

31. HMR_0648, EC 2.7.1.82
   ATP + ethanolamine -> ADP + ethanolamine-phosphate + H+  (cytosol)
   Genes: ETNK2 or CHKA or CHKB or ETNK1
   Evidence: PMID 216713, 9370318

32. HMR_0649, EC 3.1.3.75
   ethanolamine-phosphate + H2O -> ethanolamine + Pi  (cytosol)
   Genes: PHOSPHO1
   Evidence: PMID 14983068

33. HMR_0651, EC 2.7.7.14
   CTP + ethanolamine-phosphate + H+ -> CDP-ethanolamine + PPi  (cytosol)
   Genes: PCYT2
   Evidence: PMID 8385107

34. Ethanolaminephosphotransferase, EC 2.7.8.1
   1,2-diacylglycerol-LD-PE pool + CDP-ethanolamine -> CMP + H+ + PE-LD pool  (cytosol)
   Genes: CEPT1
   Evidence: PMID 17132865

35. Phospholipase D, EC 3.1.4.4
   H2O + PE-LD pool -> ethanolamine + H+ + phosphatidate-LD-PE pool  (cytosol)
   Genes: PLD1 or PLD2 or PLD3 or PLD4
   Evidence: PMID 1869526

36. Phosphatidate Phosphatase, EC 3.1.3.4
   H2O + phosphatidate-LD-PE pool -> 1,2-diacylglycerol-LD-PE pool + Pi  (cytosol)
   Genes: PLPP5 or PLPP3 or PLPP1 or PLPPR2 or LPIN1 or PLPP4 or LPIN2 or LPIN3 or PLPP2 or PLPPR4
   Evidence: PMID 8403799, 9370313

37. HMR_0643, EC 3.1.1.4
   H2O + PE-LD pool -> 1-acyl-PE pool + H+ + fatty acid pool  (cytosol)
   Genes: PLA2G4D or PLA2G3 or PLAAT3 or PLA2G5 or ENSMFAG00000035750 or PLA2G12B or ENSMFAG00000036595 or LOC102120351 or PLA2G4F or PLA2G4A or PLA2G2C or LOC102142596 or PLA2G4E or ENSMFAG00000046328 or LOC102133993 or PLA2G2F or PLA2G1B or PLA2G2D or ENSMFAG00000063267

38. HMR_0644, EC 2.3.1.23
   1-acyl-PE pool + acyl-CoA pool -> CoA + PE-LD pool  (cytosol)
   Genes: LPCAT2 or LPCAT4 or LPCAT3

39. S-Adenosyl-L-Methionine:Phosphatidylethanolamine N-Methyltransferase, EC 2.1.1.17
   PE-LD pool + SAM -> H+ + PE-NME-LD pool + SAH  (cytosol)
   Genes: PEMT

40. S-Adenosyl-L-Methionine:Phosphatidyl-N-Methylethanolamine N-Methyltransferase, EC 2.1.1.17
   PE-NME-LD pool + SAM -> H+ + PPE-NME2-LD pool + SAH  (cytosol)
   Genes: PEMT
   Evidence: PMID 12431977

41. S-Adenosyl-L-Methionine:Phosphatidyl-N-Dimethylethanolamine N-Methyltransferase, EC 2.1.1.17
   PPE-NME2-LD pool + SAM -> H+ + PC-LD pool + SAH  (cytosol)
   Genes: PEMT
   Evidence: PMID 12431977

42. Phospholipase D, EC 3.1.4.4
   H2O + PC-LD pool -> choline + H+ + phosphatidate-LD-PC pool  (cytosol)
   Genes: PLD1 or PLD2 or PLD3 or PLD4 or PLD6
   Evidence: PMID 10425394, 10818442, 1869526

43. HMR_0630, EC 3.1.1.4
   H2O + PC-LD pool -> 2-lysolecithin pool + H+ + fatty acid pool  (cytosol)
   Genes: PLA2G4D or PLA2G3 or PLAAT3 or PLA2G5 or ENSMFAG00000035750 or PLA2G12B or ENSMFAG00000036595 or LOC102120351 or PLA2G4F or PLA2G4A or PLA2G2C or LOC102142596 or PLA2G4E or ENSMFAG00000046328 or LOC102133993 or PLA2G2F or PLA2G1B or PLA2G2D or ENSMFAG00000063267
   Evidence: PMID 11275266, 14744027, 7356635

44. HMR_0632, EC 2.3.1.23
   2-lysolecithin pool + acyl-CoA pool -> CoA + PC-LD pool  (cytosol)
   Genes: LPCAT2 or LPCAT4 or LPCAT3

45. Phosphatidylcholine:Sterol O-Acyltransferase, EC 2.3.1.43
   cholesterol + PC-LD pool -> 2-lysolecithin pool + cholesterol-ester pool  (cytosol)
   Genes: LCAT
   Evidence: PMID 4335615, 4340992, 9829992

46. HMR_0633, EC 3.1.1.5
   2-lysolecithin pool + H2O -> H+ + sn-glycerol-3-PC + fatty acid pool  (cytosol)
   Genes: PNPLA6 or ASPG or LYPLA2 or PNPLA8 or PNPLA7 or ENSMFAG00000036595 or CLCF1 or LOC101925346 or ENSMFAG00000043707 or PLA2G4A or ENSMFAG00000044266 or ENSMFAG00000053330

47. HMR_0635, EC 3.1.4.2
   H2O + sn-glycerol-3-PC -> choline + H+ + sn-glycerol-3-phosphate  (cytosol)
   Genes: GPCPD1

48. Sn-Glycero-3-Phosphocholine Cholinephosphohydrolase, EC 3.1.4.38
   H2O + sn-glycerol-3-PC -> glycerol + H+ + phosphocholine  (cytosol)
   Genes: ENPP6

49. HMR_0450, EC 2.7.1.30
   ATP + glycerol -> ADP + H+ + sn-glycerol-3-phosphate  (cytosol)
   Genes: GK2 or GK or GK5 or GK3
   Evidence: PMID 15845384, 6316940

50. Glycerophosphocholine Phosphodiesterase, EC 3.1.4.2
   H2O + sn-glycerol-3-PC -> choline + H+ + Glycerol 2-Phosphate  (cytosol)
   Genes: GPCPD1
   Evidence: PMID 182119, 3829393

51. HMR_7597
   alkyl-glycerone-3-phosphate + 2 H+ + NADPH + fatty acid pool -> 2-acyl-1-alkyl-sn-glycero-3-phosphate + H2O + NADP+  (cytosol)

52. HMR_0645, EC 3.1.1.5
   1-acyl-PE pool + H2O -> H+ + sn-glycerol-3-PE + fatty acid pool  (cytosol)
   Genes: PNPLA6 or ASPG or LYPLA2 or PNPLA8 or PNPLA7 or ENSMFAG00000036595 or CLCF1 or LOC101925346 or ENSMFAG00000043707 or PLA2G4A or ENSMFAG00000044266 or ENSMFAG00000053330

53. HMR_0646, EC 3.1.4.2
   H2O + sn-glycerol-3-PE -> ethanolamine + H+ + sn-glycerol-3-phosphate  (cytosol)
   Genes: GPCPD1

54. HMR_0615, EC 2.7.8.1
   1,2-diacylglycerol-LD-PS pool + CDP-ethanolamine -> CMP + H+ + PE-PS-LD pool  (cytosol)
   Genes: CEPT1
   Evidence: PMID 17132865

55. HMR_0616, EC 4.1.1.65
   CO2 + PE-PS-LD pool -> H+ + PS-LD pool  (cytosol)
   Genes: PISD
   Evidence: PMID 15052332, 6859873, 9211308

56. HMR_0660, EC 3.1.4.4
   H2O + PS-LD pool -> H+ + phosphatidate-LD-PS pool + serine  (cytosol)
   Genes: PLD1 or PLD2 or PLD3 or PLD4
   Evidence: PMID 11182251

57. HMR_0599, EC 3.1.3.4
   H2O + phosphatidate-LD-PS pool -> 1,2-diacylglycerol-LD-PS pool + Pi  (cytosol)
   Genes: PLPP5 or PLPP3 or PLPP1 or PLPPR2 or LPIN1 or PLPP4 or LPIN2 or LPIN3 or PLPP2 or PLPPR4
   Evidence: PMID 8403799, 9370313

58. HMR_4627, EC 2.1.1.103
   ethanolamine-phosphate + SAM -> H+ + N-methylethanolamine-phosphate + SAH  (cytosol)
   Genes: CYP27A1
   Evidence: PMID 2403362

59. HMR_4838, EC 2.1.1.103
   N-methylethanolamine-phosphate + SAM -> 2 H+ + phosphodimethylethanolamine + SAH  (cytosol)
   Genes: CYP27A1
   Evidence: PMID 2403362

60. HMR_4839, EC 2.1.1.103
   phosphodimethylethanolamine + SAM -> phosphocholine + SAH  (cytosol)
   Genes: CYP27A1
   Evidence: PMID 2403362

61. HMR_0590, EC 2.3.1.51
   1-acylglycerol-3P pool + acyl-CoA pool -> CoA + phosphatidate-LD-PE pool  (cytosol)
   Genes: MBOAT1 or MBOAT2 or AGPAT5 or AGPAT2 or ABHD5 or AGPAT4 or AGPAT1 or LCLAT1 or ENSMFAG00000053688
   Evidence: PMID 16620771

62. HMR_0591, EC 2.3.1.51
   1-acylglycerol-3P pool + acyl-CoA pool -> CoA + phosphatidate-LD-PS pool  (cytosol)
   Genes: MBOAT1 or MBOAT2 or AGPAT5 or AGPAT2 or ABHD5 or AGPAT4 or AGPAT1 or LCLAT1 or ENSMFAG00000053688
   Evidence: PMID 16620771

63. HMR_0592, EC 2.3.1.51
   1-acylglycerol-3P pool + acyl-CoA pool -> CoA + phosphatidate-LD-PI pool  (cytosol)
   Genes: MBOAT1 or MBOAT2 or AGPAT5 or AGPAT2 or ABHD5 or AGPAT4 or AGPAT1 or LCLAT1 or ENSMFAG00000053688
   Evidence: PMID 16620771

64. HMR_0600, EC 3.1.3.4
   H2O + phosphatidate-LD-PI pool -> 1,2-diacylglycerol-LD-PI pool + Pi  (cytosol)
   Genes: PLPP5 or PLPP3 or PLPP1 or PLPPR2 or LPIN1 or PLPP4 or LPIN2 or LPIN3 or PLPP2 or PLPPR4
   Evidence: PMID 8403799, 9370313

65. HMR_0607, EC 2.7.7.41
   CDP-diacylglycerol-LD-PI pool + PPi <-> CTP + H+ + phosphatidate-LD-PI pool  (cytosol)
   Genes: CDS2 or CDS1
   Evidence: PMID 1330695, 9370329

66. Phosphatidate Cytidylyltransferase, EC 2.7.7.41
   CTP + H+ + phosphatidate-LD-PI pool -> CDP-diacylglycerol-LD-PI pool + PPi  (cytosol)
   Genes: CDS2 or CDS1

67. HMR_0610, EC 2.7.8.11
   CDP-diacylglycerol-LD-PI pool + inositol -> CMP + H+ + PI pool  (cytosol)
   Genes: CDIPT
   Evidence: PMID 9370331

68. 1-Acylglycerol-3-Phosphate O-Acyltransferase, EC 2.3.1.51
   1-acylglycerol-3P pool + acyl-CoA pool -> CoA + phosphatidate-LD-SM pool  (cytosol)
   Genes: MBOAT1 or MBOAT2 or AGPAT5 or AGPAT2 or ABHD5 or AGPAT4 or AGPAT1 or LCLAT1 or ENSMFAG00000053688
   Evidence: PMID 16620771

69. Phosphatidate Phosphatase, EC 3.1.3.4
   H2O + phosphatidate-LD-SM pool -> 1,2-diacylglycerol-LD-SM pool + Pi  (cytosol)
   Genes: PLPP5 or PLPP3 or PLPP1 or PLPPR2 or LPIN1 or PLPP4 or LPIN2 or LPIN3 or PLPP2 or PLPPR4
   Evidence: PMID 8403799, 9370313

70. HMR_0594, EC 2.3.1.51
   1-acylglycerol-3P-bile-PC pool + acyl-CoA-bile-PC pool -> CoA + phosphatidate-bile-PC pool  (cytosol)
   Genes: MBOAT1 or MBOAT2 or AGPAT5 or AGPAT2 or ABHD5 or AGPAT4 or AGPAT1 or LCLAT1 or ENSMFAG00000053688
   Evidence: PMID 16620771

71. HMR_0602, EC 3.1.3.4
   H2O + phosphatidate-bile-PC pool -> 1,2-diacylglycerol-bile-PC pool + Pi  (cytosol)
   Genes: PLPP5 or PLPP3 or PLPP1 or PLPPR2 or LPIN1 or PLPP4 or LPIN2 or LPIN3 or PLPP2 or PLPPR4
   Evidence: PMID 15258914, 17463059

72. HMR_0613, EC 2.7.8.11
   CDP-diacylglycerol-LD-PI pool + inositol -> CMP + H+ + PI pool  (endoplasmic reticulum)
   Genes: CDIPT
   Evidence: PMID 9370331

73. HMR_7591, EC 1.1.1.2
   NADP+ + 1-acylglycerol-3P pool <-> acylglycerone-phosphate + H+ + NADPH  (cytosol)
   Genes: AKR1A1
   Evidence: PMID 7669785

74. HMR_7594, EC 2.5.1.26
   acylglycerone-phosphate + Hydroxy Alkyl Chain -> alkyl-glycerone-3-phosphate + H+ + fatty acid pool  (peroxisome)
   Genes: AGPS

75. HMR_7601, EC 1.14.99.19
   1-alkyl-2-acylglycerophosphoethanolamine + H+ + NADPH + O2 -> 2 H2O + NADP+ + O-1-alk-1-enyl-2-acyl-sn-glycero-3-phosphoethanolamine  (cytosol)

76. HMR_7612, EC 3.1.1.47
   2-acetyl-1-alkyl-sn-glycero-3-phosphocholine + H2O -> 1-organyl-2-lyso-sn-glycero-3-phosphocholine + acetate + H+  (extracellular)
   Genes: PLA2G7

77. ATP:Glycerone Phosphotransferase, EC 2.7.1.29
   ATP + glycerone -> ADP + DHAP + H+  (extracellular)
   Genes: TKFC

78. HMR_8362, EC 2.3.1.6
   acetylcholine + CoA <-> acetyl-CoA + choline  (nucleus)
   Genes: CHAT

79. HMR_8421, EC 3.1.1.7, 3.1.1.8
   acetylcholine + H2O -> acetate + choline + H+  (extracellular)
   Genes: BCHE or ACHE

80. HMR_8519, EC 3.1.1.47
   2-acetyl-1-alkyl-sn-glycero-3-phosphocholine + H2O -> 1-alkyl-2-lysoglycerol-3-phosphocholine + acetate + H+  (extracellular)
   Genes: PLA2G7

81. HMR_8522
   1-radyl-2-acyl-sn-glycero-3-phosphocholine + H2O -> 1-alkyl-2-lysoglycerol-3-phosphocholine + H+ + fatty acid pool  (cytosol)

82. HMR_8521
   1-alkyl-2-lysoglycerol-3-phosphocholine + acetyl-CoA -> 2-acetyl-1-alkyl-sn-glycero-3-phosphocholine + CoA  (cytosol)
   Genes: LPCAT2 or LPCAT4

83. HMR_7611, EC 3.1.1.47
   2-acetyl-1-alkyl-sn-glycero-3-phosphocholine + H2O -> 1-organyl-2-lyso-sn-glycero-3-phosphocholine + acetate + H+  (cytosol)
   Genes: PAFAH1B1 or PAFAH1B3 or ASPG or PAFAH2

84. HMR_7613, EC 2.3.1.67
   1-organyl-2-lyso-sn-glycero-3-phosphocholine + acetyl-CoA -> 2-acetyl-1-alkyl-sn-glycero-3-phosphocholine + CoA  (cytosol)
   Genes: LPCAT2

85. HMR_8518, EC 3.1.1.47
   2-acetyl-1-alkyl-sn-glycero-3-phosphocholine + H2O -> 1-alkyl-2-lysoglycerol-3-phosphocholine + acetate + H+  (cytosol)
   Genes: PAFAH1B1 or PAFAH1B3 or ASPG or PAFAH2

86. RE3378C, EC 1.14.14.1
   1-alkyl-2-lysoglycerol-3-phosphocholine + H2O -> choline + H+ + 1-Alkyl-Sn-Glycerol 3-Phosphate  (cytosol)

87. RE3039C
   acetyl-CoA + 1-Alkyl-Sn-Glycerol 3-Phosphate <-> CoA + 1-Alkyl-2-Acetyl-Sn-Glycerol 3-Phosphate  (cytosol)

88. Alkylacetylglycerophosphatase, EC 3.1.3.59
   H2O + 1-Alkyl-2-Acetyl-Sn-Glycerol 3-Phosphate <-> 1-alkyl-2-acetyl-sn-glycerol + Pi  (cytosol)
   Evidence: PMID 8786821

89. HMR_8523, EC 3.1.4.4
   H2O + PC-LD pool -> choline + H+ + phosphatidate-LD-PC pool  (Golgi apparatus)
   Genes: PLD1 or PLD2 or PLD3 or PLD4

90. Phosphatidate Cytidylyltransferase, EC 2.7.7.41
   CTP + H+ + phosphatidate-LD-PI pool -> PPi + CDP-diacylglycerol-LD-PI pool  (mitochondria)
   Genes: CDS2 or CDS1

91. Diacylglycerol Phosphate Kinase (Homo Sapiens), EC 2.7.1.107
   1,2-diacylglycerol-LD-TAG pool + ATP <-> ADP + H+ + phosphatidate-LD-TAG pool  (nucleus)
   Genes: DGKI or DGKZ

92. Phosphatidylethanolamine N-Methyltransferase, EC 2.1.1.17
   PE-LD pool + 3 SAM -> 3 H+ + PC-LD pool + 3 SAH  (endoplasmic reticulum)
   Genes: PEMT
   Evidence: PMID 9989271

93. HMR_8525, EC 3.1.4.4
   H2O + PC-LD pool -> choline + H+ + phosphatidate-LD-PC pool  (endoplasmic reticulum)
   Genes: PLD1 or PLD2 or PLD3 or PLD4

94. Phosphatidylserine Decarboxylase, EC 4.1.1.65
   H+ + PS-LD pool -> CO2 + PE-LD pool  (mitochondria)
   Genes: PISD
   Evidence: PMID 15052331, 9370338

95. Phosphatidylethanolamine N-Methyltransferase, EC 2.1.1.17
   PE-LD pool + 3 SAM -> 3 H+ + 3 SAH + PC-LD pool  (mitochondria)
   Genes: PEMT
   Evidence: PMID 9989271

96. Choline Phosphatase, EC 3.1.4.4
   H2O + PC-LD pool -> choline + H+ + phosphatidate-LD-PC pool  (mitochondria)
   Genes: PLD1
   Evidence: PMID 11481335, 8530346

97. Phosphatidylethanolamine N-Methyltransferase, EC 2.1.1.17
   SAM + Phosphatidyl-N-Methylethanolamine -> 2 H+ + SAH + Phosphatidyl-N-Dimethylethanolamine  (mitochondria)
   Genes: PEMT
   Evidence: PMID 12431977

98. Phosphatidylethanolamine N-Methyltransferase, EC 2.1.1.17
   SAM + Phosphatidyl-N-Dimethylethanolamine -> SAH + PC-LD pool  (mitochondria)
   Genes: PEMT
   Evidence: PMID 12431977

99. Phosphatidylethanolamine N-Methyltransferase, EC 2.1.1.17
   SAM + Phosphatidyl-N-Methylethanolamine -> 2 H+ + SAH + Phosphatidyl-N-Dimethylethanolamine  (endoplasmic reticulum)
   Genes: PEMT
   Evidence: PMID 12431977

100. Phosphatidylethanolamine N-Methyltransferase, EC 2.1.1.17
   SAM + Phosphatidyl-N-Dimethylethanolamine -> PC-LD pool + SAH  (endoplasmic reticulum)
   Genes: PEMT
   Evidence: PMID 12431977

101. Alcohol Dehydrogenase (NADP+), EC 1.1.1.2
   H+ + NADPH + 1-Acylglycerone 3-Phosphate -> NADP+ + Lysophosphatidic Acid  (cytosol)
   Genes: AKR1A1
   Evidence: PMID 7669785

102. Alcohol Dehydrogenase (NADP+), EC 1.1.1.2
   alkyl-glycerone-3-phosphate + H+ + NADPH -> NADP+ + 1-Alkyl-Sn-Glycerol 3-Phosphate  (cytosol)
   Genes: AKR1A1
   Evidence: PMID 3615425

103. Phospholipase D, EC 3.1.4.4
   H2O + PS-LD pool -> H+ + serine + phosphatidate-LD-PS pool  (Golgi apparatus)
   Genes: PLD1
   Evidence: PMID 11182251

104. Phospholipase D, EC 3.1.4.4
   H2O + PS-LD pool -> H+ + serine + phosphatidate-LD-PS pool  (endoplasmic reticulum)
   Genes: PLD1
   Evidence: PMID 11182251

105. Secretion of VLDL
   Very Low Density Lipoprotein [cytosol] -> Very Low Density Lipoprotein [extracellular]

106. Secretion of Chylomicron
   Chylomicron Lipoprotein [cytosol] -> Chylomicron Lipoprotein [extracellular]

Genes: GK2, GK, GK5, GK3, CEPT1, CHPT1, GPD1, GPD1L, GPD2, ADPRM, GPAT4, GPAM, GPAT2, GPAT3, MBOAT1, MBOAT2, AGPAT5, AGPAT2, ABHD5, AGPAT4, AGPAT1, LCLAT1, ENSMFAG00000053688, CDS2, CDS1, PGS1, CRLS1, PLPP5, PLPP3, PLPP1, PLPPR2, LPIN1, PLPP4, LPIN2, LPIN3, PLPP2, PLPPR4, CDIPT, PISD, PTDSS2, PTDSS1, PLD1, PLD2, PLD3, PLD4, PLD6, PLA2G4D, PLA2G3, PLAAT3, PLA2G5, ENSMFAG00000035750, PLA2G12B, ENSMFAG00000036595, LOC102120351, PLA2G4F, PLA2G4A, PLA2G2C, LOC102142596, PLA2G4E, ENSMFAG00000046328, LOC102133993, PLA2G2F, PLA2G1B, PLA2G2D, ENSMFAG00000063267, LPCAT2, LPCAT4, LPCAT3, PNPLA6, ASPG, LYPLA2, PNPLA8, PNPLA7, CLCF1, LOC101925346, ENSMFAG00000043707, ENSMFAG00000044266, ENSMFAG00000053330, LCAT, GPCPD1, CHKA, CHKB, PCYT1B, PCYT1A, CHAT, BCHE, ACHE, ETNK2, ETNK1, PHOSPHO1, PCYT2, PEMT, CYP27A1, AKR1A1, AGPS, PAFAH1B1, PAFAH1B3, PAFAH2, PLA2G7, TKFC, ENPP6, LOC102139127, ALPL, ALPI, ENSMFAG00000045144, DGKI, DGKZ, PTPMT1

Subsystem: Glycerophospholipid metabolism